Protein homeostasis > ubiquitin-proteasome system > ubiquitin-fold protein conjugation > SUMO conjugation (sumoylation) > SUMO E3 ligase activities > E3 ligase (HPY2/NSE2)
Cenchrus purpureus, MapMan bin assignment (PLAZA 5.0)

Identifier: 19.2.2.2.4.2
Parent bin: Protein homeostasis > ubiquitin-proteasome system > ubiquitin-fold protein conjugation > SUMO conjugation (sumoylation) > SUMO E3 ligase activities

Genes assigned to this bin (2):
- GWHGAORA038829
- GWHGAORA003880
